Organism: Populus alba x Populus glandulosa

Receptors in cell-cell communication lists:
Pag.A04G000920.2.v3.1: listed by PlantPhoneDB; from orthologs
Pag.A04G000920.3.v3.1: listed by PlantPhoneDB; from orthologs
Pag.A04G001556.1.v3.1: listed by PlantPhoneDB; from orthologs
Pag.A06G000148.7.v3.1: listed by PlantPhoneDB; from orthologs
Pag.A06G002216.2.v3.1: listed by PlantPhoneDB; from orthologs
Pag.A11G000246.3.v3.1: listed by PlantPhoneDB; from orthologs
Pag.A11G000246.4.v3.1: listed by PlantPhoneDB; from orthologs
Pag.A18G000128.1.v3.1: listed by PlantPhoneDB; from orthologs
Pag.B03G002367.3.v3.1: listed by PlantPhoneDB; from orthologs
Pag.B03G002367.4.v3.1: listed by PlantPhoneDB; from orthologs
Pag.B03G002367.5.v3.1: listed by PlantPhoneDB; from orthologs
Pag.B03G002367.8.v3.1: listed by PlantPhoneDB; from orthologs
Pag.B03G002367.9.v3.1: listed by PlantPhoneDB; from orthologs
Pag.B04G000889.1.v3.1: listed by PlantPhoneDB; from orthologs
Pag.B06G000043.5.v3.1: listed by PlantPhoneDB; from orthologs
Pag.B10G001017.1.v3.1: listed by PlantPhoneDB; from orthologs

Ligand: Pag.A06G000669.6.v3.1